L-arginine biosynthesis in Exophiala dermatitidis NIH/UT8656

Class: Amino-acid biosynthesis. Proteins placed by automatic annotation (unreviewed entries).

Sub-pathway: L-arginine from L-ornithine and carbamoyl phosphate
Step 3 of 3: argininosuccinate lyase (EC 4.3.2.1). Genes: HMPREF1120_01985 (H6BQI4)
  2-(N(omega)-L-arginino)succinate = fumarate + L-arginine [RHEA:24020]

Sub-pathway: N(2)-acetyl-L-ornithine from L-glutamate
Step 1 of 4: amino-acid N-acetyltransferase (EC 2.3.1.1). Genes: HMPREF1120_01147 (H6BM11)
  L-glutamate + acetyl-CoA = N-acetyl-L-glutamate + CoA + H(+) [RHEA:24292]
Step 1 of 4: amino-acid N-acetyltransferase (EC 2.3.1.1); glutamate N-acetyltransferase (EC 2.3.1.35). Genes: HMPREF1120_05035 (H6BZB6)
  L-glutamate + acetyl-CoA = N-acetyl-L-glutamate + CoA + H(+) [RHEA:24292]
  N(2)-acetyl-L-ornithine + L-glutamate = N-acetyl-L-glutamate + L-ornithine [RHEA:15349]

Not placed at a step:
Other members. Genes: HMPREF1120_04313 (H6BXC1), HMPREF1120_05526 (H6BY57), HMPREF1120_06373 (H6C3Z6)
